A KEGG organism pathway
Organism: Desulfurococcus mucosus (Prokaryotes > Archaea > Thermoproteota > Desulfurococcus)
The steps and any description are KEGG's general ones. This genome's genes are matched to them by orthology.
Only part of this genome's gene assignments is listed here.

Reaction sequence 1:
1. D-Glucose 1-phosphate => dTDP-glucose. dTTP + D-Glucose 1-phosphate <=> Diphosphate + dTDP-glucose (R02328, EC 2.7.7.24). Catalysed by glucose-1-phosphate thymidylyltransferase: Desmu_1148; UDP-N-acetylglucosamine diphosphorylase / glucose-1-phosphate thymidylyltransferase / UDP-N-acetylgalactosamine diphosphorylase / glucosamine-1-phosphate N-acetyltransferase / galactosamine-1-phosphate N-acetyltransferase: Desmu_1325.
2. dTDP-glucose => dTDP-4-oxo-6-deoxy-D-glucose. dTDP-glucose <=> dTDP-4-oxo-6-deoxy-D-glucose + H2O (R06513, EC 4.2.1.46). Catalysed by dTDP-glucose 4,6-dehydratase: Desmu_1145.
3. dTDP-4-oxo-6-deoxy-D-glucose <=> dTDP-4-dehydro-beta-L-rhamnose (R06514, EC 5.1.3.13). Catalysed by dTDP-4-dehydrorhamnose 3,5-epimerase: Desmu_1143.
4. dTDP-4-dehydro-beta-L-rhamnose => dTDP-L-rhamnose. dTDP-L-rhamnose + NADP+ <=> dTDP-4-dehydro-beta-L-rhamnose + NADPH + H+ (R02777, EC 1.1.1.133). Catalysed by dTDP-4-dehydrorhamnose reductase: Desmu_1144.

The pathway described above: Polyketide sugar unit biosynthesis - Desulfurococcus mucosus
KEGG pathway dmu00523
Class: Metabolism > Metabolism of terpenoids and polyketides

Modules complete in this genome:
* dTDP-L-Rha biosynthesis, Glc-1P => dTDP-L-Rha (M00793)
